Folate biosynthesis - Sporomusa termitida
KEGG pathway sted00790
Organism: Sporomusa termitida (Prokaryotes > Bacteria > other Bacillota > Sporomusa)
Derived from the reference map by orthology, which does not show that the pathway is active here.
Class: Metabolism > Metabolism of cofactors and vitamins

## Tetrahydrofolate biosynthesis, GTP => THF (module M00126, partly present)
(1) GTP => Formamidopyrimidine nucleoside triphosphate. GTP + H2O <=> Formamidopyrimidine nucleoside triphosphate (R00428, EC 3.5.4.16). Catalysed by GTP cyclohydrolase IB: folE2 (SPTER_16720).
(2) Formamidopyrimidine nucleoside triphosphate => 2,5-Diaminopyrimidine nucleoside triphosphate. Formamidopyrimidine nucleoside triphosphate + H2O <=> 2,5-Diaminopyrimidine nucleoside triphosphate + Formate (R05046, EC 3.5.4.16). Catalysed by GTP cyclohydrolase IB: folE2.
(3) 2,5-Diaminopyrimidine nucleoside triphosphate <=> 2,5-Diamino-6-(5'-triphosphoryl-3',4'-trihydroxy-2'-oxopentyl)-amino-4-oxopyrimidine (R05048, EC 3.5.4.16). Catalysed by GTP cyclohydrolase IB: folE2.
(4) 2,5-Diamino-6-(5'-triphosphoryl-3',4'-trihydroxy-2'-oxopentyl)-amino-4-oxopyrimidine => 7,8-Dihydroneopterin 3'-triphosphate. 7,8-Dihydroneopterin 3'-triphosphate + H2O <=> 2,5-Diamino-6-(5'-triphosphoryl-3',4'-trihydroxy-2'-oxopentyl)-amino-4-oxopyrimidine (R04639, EC 3.5.4.16). Catalysed by GTP cyclohydrolase IB: folE2.
(5) 7,8-Dihydroneopterin 3'-triphosphate => Dihydroneopterin phosphate. Reaction R04638. No gene is listed for this step.
(6) Dihydroneopterin phosphate => 7,8-Dihydroneopterin. Reaction R04621. No gene is listed for this step.
  Alternative to steps 5-6: 7,8-Dihydroneopterin 3'-triphosphate => 7,8-Dihydroneopterin. 7,8-Dihydroneopterin 3'-triphosphate + 3 H2O <=> 7,8-Dihydroneopterin + 3 Orthophosphate (R04620, EC 3.1.3.1). Catalysed by alkaline phosphatase: SPTER_23130.
(7) 7,8-Dihydroneopterin => 6-(Hydroxymethyl)-7,8-dihydropterin. 7,8-Dihydroneopterin <=> Glycolaldehyde + 6-(Hydroxymethyl)-7,8-dihydropterin (R03504, EC 4.1.2.25). Catalysed by 7,8-dihydroneopterin aldolase/epimerase/oxygenase: folB (SPTER_18020).
(8) 6-(Hydroxymethyl)-7,8-dihydropterin => 6-Hydroxymethyl-7,8-dihydropterin diphosphate. ATP + 6-(Hydroxymethyl)-7,8-dihydropterin <=> AMP + 6-Hydroxymethyl-7,8-dihydropterin diphosphate (R03503, EC 2.7.6.3). Catalysed by 2-amino-4-hydroxy-6-hydroxymethyldihydropteridine diphosphokinase: folK (SPTER_18030).
(9) From the product of step 7: 6-(Hydroxymethyl)-7,8-dihydropterin => Dihydropteroate. 6-(Hydroxymethyl)-7,8-dihydropterin + 4-Aminobenzoate <=> Dihydropteroate + H2O (R03066, EC 2.5.1.15). Catalysed by dihydropteroate synthase: SPTER_18010.
(10) From the product of step 8: 6-Hydroxymethyl-7,8-dihydropterin diphosphate => Dihydropteroate. 6-Hydroxymethyl-7,8-dihydropterin diphosphate + 4-Aminobenzoate <=> Diphosphate + Dihydropteroate (R03067, EC 2.5.1.15). Catalysed by dihydropteroate synthase: SPTER_18010.
(11) Dihydropteroate => Dihydrofolate. ATP + Dihydropteroate + L-Glutamate <=> ADP + Orthophosphate + Dihydrofolate (R02237, EC 6.3.2.12, 6.3.2.17). Catalysed by dihydrofolate synthase / folylpolyglutamate synthase: fpgS (SPTER_13980).
(12) Dihydrofolate <=> Tetrahydrofolate. Reaction R00936 or R00939. No gene is listed for this step.

## PreQ1 biosynthesis, GTP => 7-Aminomethyl-7-deazaguanine (module M00988, partly present)
(1) GTP => Formamidopyrimidine nucleoside triphosphate. Reaction R00428 (folE2), as in step 1 of module M00126.
(2) Formamidopyrimidine nucleoside triphosphate => 2,5-Diaminopyrimidine nucleoside triphosphate. Reaction R05046 (folE2), as in step 2 of module M00126.
(3) 2,5-Diaminopyrimidine nucleoside triphosphate => 2,5-Diamino-6-(5'-triphosphoryl-3',4'-trihydroxy-2'-oxopentyl)-amino-4-oxopyrimidine. Reaction R05048 (folE2), as in step 3 of module M00126.
(4) 2,5-Diamino-6-(5'-triphosphoryl-3',4'-trihydroxy-2'-oxopentyl)-amino-4-oxopyrimidine => 7,8-Dihydroneopterin 3'-triphosphate. Reaction R04639 (folE2), as in step 4 of module M00126.
(5) 7,8-Dihydroneopterin 3'-triphosphate => 6-Carboxy-5,6,7,8-tetrahydropterin. 7,8-Dihydroneopterin 3'-triphosphate + H2O <=> 6-Carboxy-5,6,7,8-tetrahydropterin + Acetaldehyde + Triphosphate (R09959, EC 4.1.2.50). Catalysed by 6-pyruvoyltetrahydropterin/6-carboxytetrahydropterin synthase: SPTER_19720.
(6) 6-Carboxy-5,6,7,8-tetrahydropterin => 7-Carboxy-7-carbaguanine. 6-Carboxy-5,6,7,8-tetrahydropterin <=> 7-Carboxy-7-carbaguanine + Ammonia (R10002, EC 4.3.99.3). Catalysed by 7-carboxy-7-deazaguanine synthase: queE (SPTER_19710).
(7) 7-Carboxy-7-carbaguanine => 7-Cyano-7-carbaguanine. 2 ATP + Ammonia + 7-Carboxy-7-carbaguanine <=> 2 AMP + 2 Diphosphate + 7-Cyano-7-carbaguanine (R09978, EC 6.3.4.20). Catalysed by 7-cyano-7-deazaguanine synthase: queC (SPTER_16710).
(8) 7-Cyano-7-carbaguanine => 7-Aminomethyl-7-carbaguanine. Reaction R07605. No gene is listed for this step.

## Molybdenum cofactor biosynthesis, GTP => molybdenum cofactor (module M00880, partly present)
(1) GTP => (8S)-3',8-Cyclo-7,8-dihydroguanosine 5'-triphosphate. GTP + S-Adenosyl-L-methionine + Reduced acceptor <=> (8S)-3',8-Cyclo-7,8-dihydroguanosine 5'-triphosphate + 5'-Deoxyadenosine + L-Methionine + Acceptor (R09394, EC 4.1.99.22). Catalysed by GTP 3',8-cyclase: moaA_1 (SPTER_24330), moaA_2 (SPTER_28310), moaA_3 (SPTER_30750).
(2) (8S)-3',8-Cyclo-7,8-dihydroguanosine 5'-triphosphate => Precursor Z. (8S)-3',8-Cyclo-7,8-dihydroguanosine 5'-triphosphate + H2O <=> Precursor Z + Diphosphate (R11372, EC 4.6.1.17). Catalysed by cyclic pyranopterin monophosphate synthase: moaC_1 (SPTER_24290), moaC_2 (SPTER_30740).
(3) Precursor Z => Molybdopterin. Reaction R09395. No gene is listed for this step.
(4) Molybdopterin => Adenylated molybdopterin. ATP + Molybdopterin <=> Diphosphate + Adenylated molybdopterin (R09726, EC 2.7.7.75). Catalysed by molybdopterin adenylyltransferase: mog (SPTER_24270).
(5) Adenylated molybdopterin => Molybdoenzyme molybdenum cofactor. Adenylated molybdopterin + Molybdate <=> Molybdoenzyme molybdenum cofactor + AMP + H2O (R09735, EC 2.10.1.1). Catalysed by molybdopterin molybdotransferase: moeA_1 (SPTER_13880), moeA_2 (SPTER_28240), moeA_3 (SPTER_30710).

## Further reactions
  GTP => 2,5-Diamino-6-(5-phospho-D-ribosylamino)pyrimidin-4(3H)-one. GTP + 4 H2O <=> Formate + 2,5-Diamino-6-(5-phospho-D-ribosylamino)pyrimidin-4(3H)-one + 2 Orthophosphate (R00425, EC 3.5.4.25). Catalysed by 3,4-dihydroxy 2-butanone 4-phosphate synthase / GTP cyclohydrolase II: ribBA (SPTER_19920).
  7,8-Dihydroneopterin 3'-triphosphate => 6-Pyruvoyltetrahydropterin. 7,8-Dihydroneopterin 3'-triphosphate <=> 6-Pyruvoyltetrahydropterin + Triphosphate (R04286, EC 4.2.3.12). Catalysed by 6-pyruvoyltetrahydropterin/6-carboxytetrahydropterin synthase: SPTER_19720.
  7,8-Dihydroneopterin => 7,8-Dihydroxanthopterin. 7,8-Dihydroneopterin + Oxygen <=> 7,8-Dihydroxanthopterin + Formate + Glycolaldehyde (R11037, EC 1.13.11.81). Catalysed by 7,8-dihydroneopterin aldolase/epimerase/oxygenase: folB.
  7,8-Dihydroneopterin <=> 7,8-Dihydromonapterin (R11073, EC 5.1.99.8). Catalysed by 7,8-dihydroneopterin aldolase/epimerase/oxygenase: folB.
  Tetrahydrofolate <=> THF-L-glutamate. ATP + Tetrahydrofolate + L-Glutamate <=> ADP + Orthophosphate + THF-L-glutamate (R00942, EC 6.3.2.17). Catalysed by dihydrofolate synthase / folylpolyglutamate synthase: fpgS.
  Molybdoenzyme molybdenum cofactor => Guanylyl molybdenum cofactor. Molybdoenzyme molybdenum cofactor + GTP <=> Guanylyl molybdenum cofactor + Diphosphate (R11581, EC 2.7.7.77). Catalysed by molybdenum cofactor guanylyltransferase: mobA_2 (SPTER_13960), mobA_3 (SPTER_30680).
  Molybdoenzyme molybdenum cofactor => Cytidylyl molybdenum cofactor. Molybdoenzyme molybdenum cofactor + CTP <=> Cytidylyl molybdenum cofactor + Diphosphate (R11582, EC 2.7.7.76). Catalysed by molybdenum cofactor cytidylyltransferase: SPTER_35910.
  Chorismate => 4-Amino-4-deoxychorismate. Chorismate + L-Glutamine <=> 4-Amino-4-deoxychorismate + L-Glutamate (R01716, EC 2.6.1.85). Catalysed by para-aminobenzoate synthetase component II: pabA_1 (SPTER_13830); para-aminobenzoate synthetase component I: pabB (SPTER_13840).
  THF-polyglutamate <=> THF-polyglutamate. ATP + THF-polyglutamate(n) + L-Glutamate <=> ADP + Orthophosphate + THF-polyglutamate(n+1) (R04241, EC 6.3.2.17). Catalysed by dihydrofolate synthase / folylpolyglutamate synthase: fpgS.
